Thiamine diphosphate biosynthesis in Martelella radicis

Class: Cofactor biosynthesis. Proteins placed by automatic annotation (unreviewed entries).

Sub-pathway: 4-methyl-5-(2-phosphoethyl)-thiazole from 5-(2-hydroxyethyl)-4-methylthiazole
Step 1 of 1: hydroxyethylthiazole kinase (EC 2.7.1.50). Genes: thiM (GGR30_004669, A0A7W6KNT2)
  5-(2-hydroxyethyl)-4-methylthiazole + ATP = 4-methyl-5-(2-phosphooxyethyl)-thiazole + ADP + H(+) [RHEA:24212]

Sub-pathway: thiamine phosphate from 4-amino-2-methyl-5-diphosphomethylpyrimidine and 4-methyl-5-(2-phosphoethyl)-thiazole
Step 1 of 1: thiamine phosphate synthase (EC 2.5.1.3). Genes: thiE (GGR30_000885, A0A7W6KGR9)
  2-[(2R,5Z)-2-carboxy-4-methylthiazol-5(2H)-ylidene]ethyl phosphate + 4-amino-2-methyl-5-(diphosphooxymethyl)pyrimidine + 2 H(+) = thiamine phosphate + CO2 + diphosphate [RHEA:47844]
  2-(2-carboxy-4-methylthiazol-5-yl)ethyl phosphate + 4-amino-2-methyl-5-(diphosphooxymethyl)pyrimidine + 2 H(+) = thiamine phosphate + CO2 + diphosphate [RHEA:47848]
  4-methyl-5-(2-phosphooxyethyl)-thiazole + 4-amino-2-methyl-5-(diphosphooxymethyl)pyrimidine + H(+) = thiamine phosphate + diphosphate [RHEA:22328]

Not placed at a step:
Member: aminopyrimidine aminohydrolase (EC 3.5.99.2). Genes: GGR30_004137 (A0A7W6PD84)
  4-amino-5-aminomethyl-2-methylpyrimidine + H2O = 4-amino-5-hydroxymethyl-2-methylpyrimidine + NH4(+) [RHEA:31799]
  thiamine + H2O = 5-(2-hydroxyethyl)-4-methylthiazole + 4-amino-5-hydroxymethyl-2-methylpyrimidine + H(+) [RHEA:17509]
Other members. Genes: GGR30_004670 (A0A7W6KP28)
